Organism: Zea mays
Source: MapMan bin assignment (PLAZA 5.0)

Component (2):
LOC100193869, LOC100279728

Component (3):
- LOC100502362 (eukaryotic translation initiation factor 2 beta subunit)
- LOC100193916 (Eukaryotic translation initiation factor 2 subunit beta)
- LOC100282096 (eukaryotic translation initiation factor 2 beta subunit)

Component (2):
LOC100217157 LOC100383287

MapMan bin: Protein biosynthesis > translation initiation > Pre-Initiation Complex (PIC) module > eIF2 Met-tRNA binding factor activity > eIF2 Met-tRNA binding factor complex
Identifier: 17.4.1.2.1
Parent bin: Protein biosynthesis > translation initiation > Pre-Initiation Complex (PIC) module > eIF2 Met-tRNA binding factor activity
Child terms with annotated genes: Protein biosynthesis > translation initiation > Pre-Initiation Complex (PIC) module > eIF2 Met-tRNA binding factor activity > eIF2 Met-tRNA binding factor complex > component eIF2-alpha (2); Protein biosynthesis > translation initiation > Pre-Initiation Complex (PIC) module > eIF2 Met-tRNA binding factor activity > eIF2 Met-tRNA binding factor complex > component eIF2-beta (3); Protein biosynthesis > translation initiation > Pre-Initiation Complex (PIC) module > eIF2 Met-tRNA binding factor activity > eIF2 Met-tRNA binding factor complex > component eIF2-gamma (2)
